Pentose phosphate pathway - Nematostella vectensis (starlet sea anemone)
KEGG pathway nve00030
Organism: Nematostella vectensis (starlet sea anemone) (Eukaryotes > Animals > other Eumetazoa > Cnidarians)
Projected from a reference pathway through KEGG orthologs, so not all of it need apply to this organism.
Class: Metabolism > Carbohydrate metabolism

The pentose phosphate pathway is a process of glucose turnover that produces NADPH as reducing equivalents and pentoses as essential parts of nucleotides. There are two different phases in the pathway. One is irreversible oxidative phase in which glucose-6P is converted to ribulose-5P by oxidative decarboxylation, and NADPH is generated. The other is reversible non-oxidative phase in which phosphorylated sugars are interconverted to generate xylulose-5P, ribulose-5P, and ribose-5P. Phosphoribosyl pyrophosphate (PRPP) formed from ribose-5P is an activated compound used in the biosynthesis of histidine and purine/pyrimidine nucleotides. This pathway map also shows the Entner-Doudoroff pathway where 6-P-gluconate is dehydrated and then cleaved into pyruvate and glyceraldehyde-3P.

## Pentose phosphate pathway, oxidative phase, glucose-6P => ribulose-5P (module M00006, complete in this genome)
1) beta-D-Glucose 6-phosphate => D-Glucono-1,5-lactone 6-phosphate. beta-D-Glucose 6-phosphate + NADP+ <=> D-Glucono-1,5-lactone 6-phosphate + NADPH + H+ (R02736, EC 1.1.1.363, 1.1.1.49). Catalysed by glucose-6-phosphate 1-dehydrogenase: 5501260, 5504880; hexose-6-phosphate dehydrogenase: 5520107. Alternatively: beta-D-Glucose 6-phosphate + NAD+ <=> D-Glucono-1,5-lactone 6-phosphate + NADH + H+ (R10907, EC 1.1.1.363). Catalysed by glucose-6-phosphate 1-dehydrogenase: 5501260, 5504880.
2) D-Glucono-1,5-lactone 6-phosphate => 6-Phospho-D-gluconate. D-Glucono-1,5-lactone 6-phosphate + H2O <=> 6-Phospho-D-gluconate (R02035, EC 3.1.1.31). Catalysed by 6-phosphogluconolactonase: 5519455; hexose-6-phosphate dehydrogenase: 5520107.
3) 6-Phospho-D-gluconate => D-Ribulose 5-phosphate. 6-Phospho-D-gluconate + NADP+ <=> D-Ribulose 5-phosphate + CO2 + NADPH + H+ (R01528, EC 1.1.1.44). Catalysed by 6-phosphogluconate dehydrogenase: 5499252, 5506713. Alternatively: 6-Phospho-D-gluconate + NAD+ <=> D-Ribulose 5-phosphate + CO2 + NADH + H+ (R10221, EC 1.1.1.343). Catalysed by 6-phosphogluconate dehydrogenase: 5499252, 5506713.

## Pentose phosphate pathway (Pentose phosphate cycle) (module M00004, partly present)
1) beta-D-Glucose 6-phosphate => D-Glucono-1,5-lactone 6-phosphate. Reaction R02736 (5501260, 5504880, 5520107), as in step 1 of module M00006. Alternatively: Reaction R10907 (5501260, 5504880), as in step 1 of module M00006.
2) D-Glucono-1,5-lactone 6-phosphate => 6-Phospho-D-gluconate. Reaction R02035 (5519455, 5520107), as in step 2 of module M00006.
3) 6-Phospho-D-gluconate => D-Ribulose 5-phosphate. Reaction R01528 (5499252, 5506713), as in step 3 of module M00006. Alternatively: Reaction R10221 (5499252, 5506713), as in step 3 of module M00006.
4) D-Ribulose 5-phosphate <=> D-Xylulose 5-phosphate (R01529, EC 5.1.3.1). Catalysed by ribulose-phosphate 3-epimerase: 5521822.
5) From the product of step 3: D-Ribulose 5-phosphate <=> D-Ribose 5-phosphate. Reaction R01056. No gene is listed for this step.
6) D-Ribose 5-phosphate + D-Xylulose 5-phosphate <=> Sedoheptulose 7-phosphate + D-Glyceraldehyde 3-phosphate. Sedoheptulose 7-phosphate + D-Glyceraldehyde 3-phosphate <=> D-Ribose 5-phosphate + D-Xylulose 5-phosphate (R01641, EC 2.2.1.1). Catalysed by transketolase: 5498215, 5517465, 5519341.
7) Sedoheptulose 7-phosphate + D-Glyceraldehyde 3-phosphate <=> D-Erythrose 4-phosphate + D-Fructose 6-phosphate (R08575, EC 2.2.1.2). Catalysed by transaldolase: 5522343.
8) D-Erythrose 4-phosphate + D-Xylulose 5-phosphate <=> D-Fructose 6-phosphate + D-Glyceraldehyde 3-phosphate. D-Fructose 6-phosphate + D-Glyceraldehyde 3-phosphate <=> D-Erythrose 4-phosphate + D-Xylulose 5-phosphate (R01067, EC 2.2.1.1). Catalysed by transketolase: 5498215, 5517465, 5519341.
9) D-Fructose 6-phosphate <=> alpha-D-Glucose 6-phosphate. alpha-D-Glucose 6-phosphate <=> D-Fructose 6-phosphate (R13199, EC 5.3.1.9). Catalysed by glucose-6-phosphate isomerase: 5508515.
10) alpha-D-Glucose 6-phosphate <=> beta-D-Glucose 6-phosphate (R02739, EC 5.3.1.9). Catalysed by glucose-6-phosphate isomerase: 5508515.

## Further reactions
D-Fructose 1,6-bisphosphate <=> D-Glyceraldehyde 3-phosphate. D-Fructose 1,6-bisphosphate <=> Glycerone phosphate + D-Glyceraldehyde 3-phosphate (R01068, EC 4.1.2.13). Catalysed by fructose-bisphosphate aldolase, class I: 5509197.
D-Ribose 5-phosphate <=> 5-Phospho-alpha-D-ribose 1-diphosphate. ATP + D-Ribose 5-phosphate <=> AMP + 5-Phospho-alpha-D-ribose 1-diphosphate (R01049, EC 2.7.6.1). Catalysed by ribose-phosphate pyrophosphokinase: 5519267.
alpha-D-Glucose 6-phosphate <=> beta-D-Fructose 6-phosphate (R02740, EC 5.3.1.9). Catalysed by glucose-6-phosphate isomerase: 5508515.
D-Gluconic acid => 6-Phospho-D-gluconate. ATP + D-Gluconic acid <=> ADP + 6-Phospho-D-gluconate (R01737, EC 2.7.1.12). Catalysed by gluconokinase: 5505732.
D-Glycerate => 2-Phospho-D-glycerate. D-Glycerate + ATP <=> 2-Phospho-D-glycerate + ADP (R08572, EC 2.7.1.165). Catalysed by glycerate 2-kinase: 5509428.
D-Ribose <=> D-Ribose 5-phosphate. ATP + D-Ribose <=> ADP + D-Ribose 5-phosphate (R01051, EC 2.7.1.15). Catalysed by ribokinase: 5509369, 5518962.
alpha-D-Ribose 1-phosphate <=> D-Ribose 5-phosphate (R01057, EC 5.4.2.2, 5.4.2.7). Catalysed by phosphoglucomutase: 5509830; phosphoglucomutase / phosphopentomutase: 5516421.
Sedoheptulose => Sedoheptulose 7-phosphate. ATP + Sedoheptulose <=> ADP + Sedoheptulose 7-phosphate (R01844, EC 2.7.1.14). Catalysed by sedoheptulokinase: 5502998.
2-Deoxy-D-ribose 1-phosphate <=> 2-Deoxy-D-ribose 5-phosphate (R02749, EC 5.4.2.7). Catalysed by phosphoglucomutase / phosphopentomutase: 5516421.
2-Deoxy-D-ribose 5-phosphate <=> D-Glyceraldehyde 3-phosphate. 2-Deoxy-D-ribose 5-phosphate <=> D-Glyceraldehyde 3-phosphate + Acetaldehyde (R01066, EC 4.1.2.4). Catalysed by deoxyribose-phosphate aldolase: 5511394.
Deoxyribose <=> 2-Deoxy-D-ribose 5-phosphate. 2-Deoxy-D-ribose 5-phosphate + ADP <=> Deoxyribose + ATP (R02750, EC 2.7.1.15). Catalysed by ribokinase: 5509369, 5518962.

## Modules complete in this genome
PRPP biosynthesis, ribose-5P => PRPP (M00005)
Pentose phosphate pathway, oxidative phase, glucose-6P => ribulose-5P (M00006)
